A KEGG organism pathway
Organism: Dickeya dadantii 3937 (Prokaryotes > Bacteria > Enterobacteria > Dickeya)
The steps and any description are KEGG's general ones. This genome's genes are matched to them by orthology.

## Reaction sequence 1
1) Nitrate <=> Nitrite. Nitrite + Acceptor + H2O <=> Nitrate + Reduced acceptor (R00798, EC 1.7.99.-). Catalysed by nitrate reductase / nitrite oxidoreductase, alpha subunit: narG (Dda3937_03791); nitrate reductase / nitrite oxidoreductase, beta subunit: narH (Dda3937_03792); assimilatory nitrate reductase catalytic subunit: nasA (Dda3937_01849); nitrate reductase gamma subunit: narI (Dda3937_03794).
2) Nitrite => Ammonia. Ammonia + 3 NAD+ + 2 H2O <=> Nitrite + 3 NADH + 3 H+ (R00787, EC 1.7.1.4). Catalysed by nitrite reductase [NAD(P)H]: nirB (Dda3937_01848). Alternatively: Ammonia + 3 NADP+ + 2 H2O <=> Nitrite + 3 NADPH + 3 H+ (R00789, EC 1.7.1.4). Catalysed by nitrite reductase [NAD(P)H]: nirB.

## Further reactions
  Nitrogen => Ammonia. 16 ATP + Nitrogen + 8 Reduced ferredoxin + 8 H+ + 16 H2O <=> 16 Orthophosphate + 16 ADP + 8 Oxidized ferredoxin + 2 Ammonia + Hydrogen (R05185, EC 1.18.6.1). Catalysed by nitrogenase molybdenum-iron protein alpha chain: nifD (Dda3937_02156); nitrogenase iron protein NifH: nifH (Dda3937_02155); nitrogenase molybdenum-iron protein beta chain: nifK (Dda3937_02157).
  Nitrate => Nitrite. Nitrate + Hydroquinone <=> Nitrite + Quinone + H2O (R09497, EC 1.7.5.1). Catalysed by nitrate reductase / nitrite oxidoreductase, alpha subunit: narG; nitrate reductase / nitrite oxidoreductase, beta subunit: narH; nitrate reductase gamma subunit: narI.
  Ammonia => L-Glutamine. ATP + L-Glutamate + Ammonia <=> ADP + Orthophosphate + L-Glutamine (R00253, EC 6.3.1.2). Catalysed by glutamine synthetase: glnA (Dda3937_01118).
  L-Glutamate <=> Ammonia. L-Glutamate + NADP+ + H2O <=> 2-Oxoglutarate + Ammonia + NADPH + H+ (R00248, EC 1.4.1.13). Catalysed by glutamate synthase (NADPH) large chain: gltB (Dda3937_00709); glutamate synthase (NADPH) small chain: gltD (Dda3937_00708).
  L-Glutamine => L-Glutamate. 2 L-Glutamate + NADP+ <=> L-Glutamine + 2-Oxoglutarate + NADPH + H+ (R00114, EC 1.4.1.13). Catalysed by glutamate synthase (NADPH) large chain: gltB; glutamate synthase (NADPH) small chain: gltD.
  CO2 => HCO3-. HCO3- + H+ <=> CO2 + H2O (R10092, EC 4.2.1.1). Catalysed by carbonic anhydrase: Dda3937_03591, can (Dda3937_04073).
  HCO3- + Cyanate => Carbamate. Cyanate + H+ + HCO3- <=> CO2 + Carbamate (R03546, EC 4.2.1.104). Catalysed by cyanate lyase: cynS (Dda3937_03590).
  Hydroxylamine => Ammonia. Ammonia + NAD+ + H2O <=> Hydroxylamine + NADH + H+ (R00143, EC 1.7.99.1). Catalysed by hydroxylamine reductase: hcp (Dda3937_02367).
  Nitrile => Ammonia. Nitrile + 2 H2O <=> Carboxylate + Ammonia (R00540, EC 3.5.5.1). Catalysed by nitrilase: Dda3937_04568.

## Other genes on the map
  narK (Dda3937_03788): nitrate/nitrite transporter [K02575]
  nasF (Dda3937_01845): Nitrate ABC transporter, nitrate-binding protein [K15576]
  nasE (Dda3937_01846): Nitrate ABC transporter, permease protein [K15577]
  nasD (Dda3937_01847): Nitrate ABC transporter, ATP-binding protein [K15578; EC 7.3.2.4]

Name of this pathway: Nitrogen metabolism - Dickeya dadantii 3937
KEGG pathway ddd00910
Class: Metabolism > Energy metabolism

## Modules complete in this genome
  Assimilatory nitrate reduction, nitrate => ammonia (M00531)
  Nitrogen fixation, nitrogen => ammonia (M00175)
